Organism: Loktanella atrilutea. Proteins placed by automatic annotation (unreviewed entries).

Sub-pathway: 7,8-dihydroneopterin triphosphate from GTP
Step 1 of 1: GTP cyclohydrolase I (EC 3.5.4.16). Genes: folE2 (SAMN05444339_10570, A0A1M5ARI9)
  GTP + H2O = 7,8-dihydroneopterin 3'-triphosphate + formate + H(+) [RHEA:17473]

Pathway: 7,8-dihydroneopterin triphosphate biosynthesis (cofactor biosynthesis) in Loktanella atrilutea.
